A KEGG organism pathway
Organism: Mycetocola spongiae (Prokaryotes > Bacteria > Actinomycetota > Mycetocola)
Projected from a reference pathway through KEGG orthologs, so not all of it need apply to this organism.

## Reactions
- OPC8-CoA => trans-2-Enoyl-OPC8-CoA. OPC8-CoA + FAD <=> trans-2-Enoyl-OPC8-CoA + FADH2 (R07888, EC 1.3.3.6). Catalysed by acyl-CoA oxidase: KXZ72_11000.
- 3-Oxo-OPC8-CoA => OPC6-CoA. OPC6-CoA + Acetyl-CoA <=> CoA + 3-Oxo-OPC8-CoA (R07891, EC 2.3.1.16). Catalysed by acetyl-CoA acyltransferase: KXZ72_02180.
- OPC6-CoA => trans-2-Enoyl-OPC6-CoA. OPC6-CoA + FAD <=> trans-2-Enoyl-OPC6-CoA + FADH2 (R07892, EC 1.3.3.6). Catalysed by acyl-CoA oxidase: KXZ72_11000.
- 3-Oxo-OPC6-CoA => OPC4-CoA. OPC4-CoA + Acetyl-CoA <=> CoA + 3-Oxo-OPC6-CoA (R07895, EC 2.3.1.16). Catalysed by acetyl-CoA acyltransferase: KXZ72_02180.
- OPC4-CoA => trans-2-Enoyl-OPC4-CoA. OPC4-CoA + FAD <=> trans-2-Enoyl-OPC4-CoA + FADH2 (R07896, EC 1.3.3.6). Catalysed by acyl-CoA oxidase: KXZ72_11000.
- 3-Oxo-OPC4-CoA => (+)-7-Isojasmonic acid CoA. (+)-7-Isojasmonic acid CoA + Acetyl-CoA <=> CoA + 3-Oxo-OPC4-CoA (R07899, EC 2.3.1.16). Catalysed by acetyl-CoA acyltransferase: KXZ72_02180.

## Compounds on the reference map, across all species
Phosphatidylcholine; (9S,13S,15Z)-12-Oxophyto-10,15-dienoate; (9Z,15Z)-(13S)-12,13-Epoxyoctadeca-9,11,15-trienoic acid; (9S,13S,15Z)-12-Oxo-10,11-dihydrophyto-15-enoate; 13(S)-HPOT; (9Z,12Z,15Z)-Octadecatrienoic acid; (-)-Jasmonic acid; 3-Hexenol; Methyl jasmonate; Stearidonic acid; Traumatic acid; Traumatin; 3-Hexenal; 12-Oxo-9(Z)-dodecenoic acid; 13(S)-HOT; (+)-7-Isojasmonic acid; (+)-7-Isomethyljasmonate; Etherolenic acid; Colnelenic acid; 9(S)-HPOT; 9-Oxononanoic acid; 3,6-Nonadienal; 9,10-EOT; 10-OPDA; 9(S)-HOT; OPC8-CoA; trans-2-Enoyl-OPC8-CoA; 3-Oxo-OPC8-CoA; OPC6-CoA; trans-2-Enoyl-OPC6-CoA; 3-Oxo-OPC6-CoA; OPC4-CoA; trans-2-Enoyl-OPC4-CoA; 3-Oxo-OPC4-CoA; (+)-7-Isojasmonic acid CoA; 2(R)-HPOT; 2(R)-HOT; Heptadecatrienal; Norlinolenic acid; Volicitin; 17-Hydroxylinolenic acid; (3Z)-Hex-3-en-1-yl acetate; 9-Hydroxy-12-oxo-10(E),15(Z)-octadecadienoic acid; 9-Hydroxy-12-oxo-15(Z)-octadecenoic acid

Name of this pathway: alpha-Linolenic acid metabolism - Mycetocola spongiae
KEGG pathway mspo00592
Class: Metabolism > Lipid metabolism
